MapMan bin: Protein homeostasis > ubiquitin-proteasome system > ubiquitin-fold protein conjugation
Species: Dioscorea dumetorum
Database: MapMan bin assignment (PLAZA 5.0)
Identifier: 19.2.2
Parent bin: Protein homeostasis > ubiquitin-proteasome system
Child terms with annotated genes: Protein homeostasis > ubiquitin-proteasome system > ubiquitin-fold protein conjugation > ubiquitin conjugation (ubiquitylation) (351); Protein homeostasis > ubiquitin-proteasome system > ubiquitin-fold protein conjugation > SUMO conjugation (sumoylation) (16); Protein homeostasis > ubiquitin-proteasome system > ubiquitin-fold protein conjugation > RUB/NEDD8 conjugation (neddylation) (13); Protein homeostasis > ubiquitin-proteasome system > ubiquitin-fold protein conjugation > HUB conjugation (1); Protein homeostasis > ubiquitin-proteasome system > ubiquitin-fold protein conjugation > MUB conjugation (14); Protein homeostasis > ubiquitin-proteasome system > ubiquitin-fold protein conjugation > UFM conjugation (5); Protein homeostasis > ubiquitin-proteasome system > ubiquitin-fold protein conjugation > URM conjugation (2); Protein homeostasis > ubiquitin-proteasome system > ubiquitin-fold protein conjugation > Cullin-based ubiquitylation complexes (139)

Protein homeostasis > ubiquitin-proteasome system > ubiquitin-fold protein conjugation > ubiquitin conjugation (ubiquitylation) (351):
DDU002G0047, DDU002G0096, DDU002G0161, DDU002G0223, DDU002G0227, DDU002G0276, DDU002G0304, DDU002G0389, DDU002G0476, DDU004G0012, DDU007G0003, DDU010G0009, DDU010G0019, DDU034G0001, DDU038G0025, DDU049G0134, DDU049G0192, DDU049G0465, DDU049G0517, DDU058G0007, DDU059G0017, DDU059G0036, DDU059G0156, DDU059G0300, DDU059G0401,
DDU080G0003, DDU080G0010, DDU088G0009, DDU088G0053, DDU095G0013, DDU097G0003, DDU097G0005, DDU097G0008, DDU097G0019, DDU102G0055, DDU102G0063, DDU102G0219, DDU102G0248, DDU113G0008, DDU116G0014, DDU120G0004, DDU134G0011, DDU137G0008, DDU145G0025, DDU151G0028, DDU153G0016, DDU165G0011, DDU165G0022, DDU170G0037, DDU171G0028,
DDU173G0015, DDU174G0031, DDU174G0040, DDU176G0004, DDU176G0017, DDU179G0006, DDU188G0002, DDU207G0005, DDU209G0026, DDU227G0019, DDU229G0012, DDU230G0023, DDU231G0021, DDU232G0008, DDU238G0015, DDU239G0005, DDU240G0007, DDU240G0023, DDU240G0029, DDU241G0011, DDU241G0015, DDU241G0016, DDU242G0029, DDU242G0034, DDU244G0008,
DDU256G0076, DDU256G0109, DDU256G0219, DDU256G0240, DDU256G0544, DDU256G0653, DDU258G0050, DDU265G0002, DDU266G0001, DDU271G0005, DDU272G0033, DDU272G0041, DDU272G0158, DDU272G0194, DDU272G0235, DDU272G0281, DDU272G0294, DDU272G0306, DDU272G0317, DDU272G0342, DDU272G0443, DDU272G0555, DDU273G0051, DDU273G0126, DDU273G0298,
DDU274G0052, DDU274G0067, DDU274G0109, DDU274G0141, DDU274G0172, DDU274G0241, DDU274G0389, DDU274G0499, DDU279G0005, DDU282G0017, DDU283G0007, DDU286G0016, DDU287G0005, DDU289G0019, DDU300G0004, DDU305G0011, DDU305G0033, DDU314G0079, DDU314G0112, DDU314G0202, DDU314G0232, DDU314G0341, DDU318G0015, DDU323G0008, DDU323G0032,
DDU324G0031, DDU330G0035, DDU332G0009, DDU333G0004, DDU336G0001, DDU344G0020, DDU351G0011, DDU358G0015, DDU358G0030, DDU359G0025, DDU360G0013, DDU363G0009, DDU366G0012, DDU374G0001, DDU391G0001, DDU407G0595, DDU407G0677, DDU419G0017, DDU421G0070, DDU421G0108, DDU424G0015, DDU427G0002, DDU430G0154, DDU437G0004, DDU440G0006,
DDU440G0029, DDU440G0068, DDU440G0158, DDU440G0231, DDU444G0064, DDU463G0015, DDU466G0015, DDU469G0029, DDU469G0031, DDU469G0135, DDU469G0153, DDU469G0308, DDU469G0313, DDU469G0422, DDU473G0058, DDU473G0096, DDU473G0137, DDU473G0254, DDU477G0081, DDU479G0084, DDU479G0199, DDU481G0001, DDU482G0051, DDU491G0012, DDU496G0004,
DDU500G0154, DDU500G0183, DDU500G0274, DDU506G0071, DDU506G0125, DDU506G0144, DDU506G0173, DDU506G0217, DDU506G0304, DDU506G0351, DDU509G0088, DDU509G0340, DDU512G0024, DDU512G0083, DDU512G0231, DDU512G0245, DDU512G0302, DDU518G0071, DDU521G0182, DDU521G0191, DDU521G0458, DDU524G0030, DDU524G0100, DDU524G0195, DDU524G0331,
DDU524G0378, DDU526G0058, DDU536G0009, DDU539G0021, DDU539G0059, DDU543G0003, DDU544G0029, DDU544G0047, DDU544G0055, DDU550G0031, DDU550G0071, DDU550G0131, DDU550G0151, DDU550G0318, DDU550G0471, DDU550G0529, DDU550G0656, DDU550G0680, DDU550G0750, DDU550G0901, DDU556G0032, DDU556G0289, DDU556G0314, DDU556G0338, DDU556G0398,
DDU556G0533, DDU556G0684, DDU556G0695, DDU556G0760, DDU556G0777, DDU556G0944, DDU556G0951, DDU556G1179, DDU556G1181, DDU556G1413, DDU556G1419, DDU565G0127, DDU565G0244, DDU565G0266, DDU578G0007, DDU588G0009, DDU590G0012, DDU593G0006, DDU602G0024, DDU606G0077, DDU611G0030, DDU612G0042, DDU612G0043, DDU612G0067, DDU613G0181,
DDU613G0333, DDU613G0405, DDU613G0550, DDU613G0664, DDU617G0008, DDU619G0005, DDU624G0016, DDU625G0018, DDU630G0006, DDU637G0059, DDU637G0074, DDU640G0016, DDU643G0103, DDU659G0027, DDU679G0015, DDU681G0005, DDU681G0096, DDU687G0022, DDU689G0046, DDU689G0175, DDU689G0248, DDU689G0320, DDU689G0369, DDU693G0296, DDU693G0323,
DDU693G0596, DDU693G0671, DDU693G0718, DDU693G0737, DDU693G0780, DDU703G0006, DDU708G0007, DDU713G0006, DDU716G0002, DDU717G0007, DDU718G0008, DDU732G0014, DDU736G0022, DDU737G0004, DDU739G0082, DDU739G0212, DDU739G0270, DDU739G0345, DDU739G0616, DDU742G0005, DDU743G0103, DDU743G0155, DDU743G0174, DDU743G0191, DDU743G0223,
DDU743G0231, DDU744G0004, DDU748G0047, DDU758G0009, DDU758G0017, DDU761G0004, DDU761G0013, DDU767G0001, DDU767G0009, DDU775G0086, DDU775G0290, DDU775G0297, DDU776G0045, DDU783G0022, DDU783G0024, DDU784G0029, DDU792G0030, DDU801G0105, DDU801G0230, DDU801G0408, DDU812G0015, DDU815G0018, DDU817G0016, DDU822G0017, DDU831G0014,
DDU831G0023, DDU831G0032, DDU842G0010, DDU845G0036, DDU845G0041, DDU852G0011, DDU857G0009, DDU860G0024, DDU864G0013, DDU866G0059, DDU867G0020, DDU871G0011, DDU879G0088, DDU879G0108, DDU879G0224, DDU879G0414, DDU879G0529, DDU879G0549, DDU885G0001, DDU888G0109, DDU895G0010, DDU908G0019, DDU909G0026, DDU914G0003, DDU914G0207,
DDU914G0208

Protein homeostasis > ubiquitin-proteasome system > ubiquitin-fold protein conjugation > SUMO conjugation (sumoylation) (16):
DDU002G0003 DDU009G0025 DDU256G0665 DDU613G0722 DDU735G0011 DDU681G0059 DDU613G0319 DDU314G0259 DDU512G0177 DDU469G0111 DDU500G0280 DDU744G0015 DDU059G0183 DDU256G0641 DDU738G0011 DDU537G0014

Protein homeostasis > ubiquitin-proteasome system > ubiquitin-fold protein conjugation > RUB/NEDD8 conjugation (neddylation) (13):
DDU106G0018, DDU801G0063, DDU512G0077, DDU556G1183, DDU500G0032, DDU113G0019, DDU272G0117, DDU116G0018, DDU403G0018, DDU509G0161, DDU512G0178, DDU108G0006, DDU728G0014

Protein homeostasis > ubiquitin-proteasome system > ubiquitin-fold protein conjugation > HUB conjugation (1):
- DDU088G0116

Protein homeostasis > ubiquitin-proteasome system > ubiquitin-fold protein conjugation > MUB conjugation (14):
DDU049G0253, DDU049G0303, DDU080G0013, DDU256G0409, DDU314G0281, DDU321G0002, DDU391G0002, DDU469G0184, DDU501G0057, DDU501G0062, DDU501G0068, DDU606G0040, DDU606G0071, DDU874G0021

Protein homeostasis > ubiquitin-proteasome system > ubiquitin-fold protein conjugation > UFM conjugation (5):
DDU469G0235, DDU267G0009, DDU059G0433, DDU445G0098, DDU914G0269

Protein homeostasis > ubiquitin-proteasome system > ubiquitin-fold protein conjugation > URM conjugation (2):
DDU412G0010, DDU440G0107

Protein homeostasis > ubiquitin-proteasome system > ubiquitin-fold protein conjugation > Cullin-based ubiquitylation complexes (139):
- DDU002G0330
- DDU002G0368
- DDU002G0568
- DDU002G0618
- DDU041G0006
- DDU049G0147
- DDU049G0336
- DDU060G0004
- DDU062G0001
- DDU077G0010
- DDU080G0006
- DDU082G0021
- DDU135G0012
- DDU152G0013
- DDU172G0007
- DDU209G0003
- DDU221G0002
- DDU226G0006
- DDU229G0003
- DDU230G0009
- DDU231G0010
- DDU232G0004
- DDU240G0022
- DDU241G0018
- DDU245G0005
- DDU246G0016
- DDU256G0449
- DDU258G0007
- DDU259G0023
- DDU269G0001
- DDU272G0154
- DDU272G0296
- DDU272G0324
- DDU272G0400
- DDU272G0422
- DDU272G0568
- DDU273G0001
- DDU273G0279
- DDU274G0090
- DDU274G0102
- DDU274G0357
- DDU274G0368
- DDU274G0391
- DDU274G0600
- DDU274G0606
- DDU274G0624
- DDU314G0066
- DDU314G0108
- DDU314G0269
- DDU314G0454
- DDU319G0015
- DDU323G0046
- DDU327G0012
- DDU335G0010
- DDU367G0001
- DDU388G0012
- DDU389G0039
- DDU407G0211
- DDU407G0240
- DDU407G0526
- DDU421G0025
- DDU421G0026
- DDU429G0005
- DDU430G0048
- DDU440G0217
- DDU445G0119
- DDU463G0018
- DDU469G0224
- DDU470G0005
- DDU473G0035
- DDU473G0131
- DDU473G0256
- DDU474G0006
- DDU479G0082
- DDU479G0278
- DDU479G0291
- DDU482G0093
- DDU494G0012
- DDU500G0069
- DDU503G0020
- DDU506G0050
- DDU506G0199
- DDU506G0332
- DDU509G0266
- DDU512G0077
- DDU512G0291
- DDU521G0129
- DDU524G0028
- DDU524G0465
- DDU546G0007
- DDU550G0726
- DDU556G0011
- DDU556G0035
- DDU556G0042
- DDU556G0068
- DDU556G0692
- DDU556G1183
- DDU556G1335
- DDU565G0148
- DDU565G0358
- DDU576G0012
- DDU613G0259
- DDU613G0820
- DDU618G0013
- DDU643G0098
- DDU643G0101
- DDU643G0109
- DDU659G0002
- DDU681G0221
- DDU689G0120
- DDU689G0460
- DDU693G0195
- DDU693G0243
- DDU693G0552
- DDU711G0008
- DDU728G0014
- DDU739G0230
- DDU739G0419
- DDU743G0199
- DDU775G0016
- DDU775G0215
- DDU775G0334
- DDU779G0014
- DDU801G0079
- DDU801G0364
- DDU818G0003
- DDU848G0009
- DDU867G0002
- DDU879G0036
- DDU879G0046
- DDU879G0154
- DDU879G0418
- DDU888G0014
- DDU902G0009
- DDU904G0018
- DDU909G0001
- DDU911G0011
- DDU914G0234
- DDU914G0253
